Organism: Alkalihalophilus pseudofirmus OF4. Proteins placed by automatic annotation (unreviewed entries).

Sub-pathway: L-alanine and anthranilate from L-kynurenine
Step 1 of 1: kynureninase (EC 3.7.1.3). Genes: kynU (BpOF4_10270, D3FTN4)
  L-kynurenine + H2O = anthranilate + L-alanine + H(+) [RHEA:16813]
  3-hydroxy-L-kynurenine + H2O = 3-hydroxyanthranilate + L-alanine + H(+) [RHEA:25143]

Pathway: L-kynurenine degradation (amino-acid degradation) in Alkalihalophilus pseudofirmus OF4.
